Exopolysaccharide biosynthesis - Erythrobacter aureus
KEGG pathway err00543
Organism: Erythrobacter aureus (Prokaryotes > Bacteria > Alphaproteobacteria > Erythrobacter)
Projected from a reference pathway through KEGG orthologs, so not all of it need apply to this organism.
Only part of this genome's gene assignments is listed here.
Class: Metabolism > Glycan biosynthesis and metabolism

Extracellular polysaccharides or exopolysaccharides (EPS) are diverse macromolecules synthesized by microorganisms and secreted into the surrounding environment. Major parts of biofilms for bacterial communities are formed by exopolysaccharides, such as colonic acid, alginate, Psl polysaccharide, poly-N-acetyl-glucosamine and vibrio polysaccharide. Other examples of EPSs include amylovoran and stewartan in plant-pathogenic bacteria, as well as industrially used xanthan.

Genes:
- DVR09_12650: serine acetyltransferase [K00640; EC 2.3.1.30]
